Pyrroloquinoline quinone biosynthesis in Streptomyces prasinopilosus

Class: Cofactor biosynthesis. Proteins placed by automatic annotation (unreviewed entries).

Member: pyrroloquinoline-quinone synthase (EC 1.3.3.11). Genes: pqqC (SAMN05216505_112125, A0A1G6XZE0)
  6-(2-amino-2-carboxyethyl)-7,8-dioxo-1,2,3,4,7,8-hexahydroquinoline-2,4-dicarboxylate + 3 O2 = pyrroloquinoline quinone + 2 H2O2 + 2 H2O + H(+) [RHEA:10692]
Member: PqqA peptide cyclase (EC 1.21.98.4). Genes: pqqE (SAMN05216505_112123, A0A1G6XZP1)
  [PQQ precursor protein] + S-adenosyl-L-methionine = E-Y cross-linked-[PQQ precursor protein] + 5'-deoxyadenosine + L-methionine + H(+) [RHEA:56836]
Other members. Genes: pqqB (SAMN05216505_112126, A0A1G6XY34), SAMN05216505_112127 (A0A1G6XYJ8), SAMN05216505_112124 (A0A1G6XZR9)
